# Protein export - Paenibacillus kyungheensis
KEGG pathway pka03060
Organism: Paenibacillus kyungheensis (Prokaryotes > Bacteria > Bacilli > Paenibacillus)
Derived from the reference map by orthology, which does not show that the pathway is active here.
Only part of this genome's gene assignments is listed here.
Class: Genetic Information Processing > Folding, sorting and degradation

## Genes
- ffs (PQ456_00500): signal recognition particle 4.5S RNA [K01983]
- secA (PQ456_19730): preprotein translocase subunit SecA [K03070; EC 7.4.2.8]
- secD (PQ456_17010): preprotein translocase subunit SecD [K03072]
- secE (PQ456_19305): preprotein translocase subunit SecE [K03073]
- secF (PQ456_17005): preprotein translocase subunit SecF [K03074]
- secG (PQ456_00775): preprotein translocase subunit SecG [K03075]
- secY (PQ456_19130): preprotein translocase subunit SecY [K03076]
- lepB (PQ456_02825): signal peptidase I [K03100; EC 3.4.21.89]
- lepB (PQ456_08610): signal peptidase I [K03100; EC 3.4.21.89]
- lspA (PQ456_15345): signal peptidase II [K03101; EC 3.4.23.36]
- ffh (PQ456_08575): signal recognition particle protein [K03106; EC 3.6.5.4]
- ftsY (PQ456_08560): signal recognition particle-docking protein FtsY [K03110]
- tatA (PQ456_05690): sec-independent protein translocase protein TatA [K03116]
- tatC (PQ456_05695): sec-independent protein translocase protein TatC [K03118]
- yajC (PQ456_17025): preprotein translocase subunit YajC [K03210]
- yidC (PQ456_12380): membrane protein insertase YidC [K03217]
- PQ456_22915: YidC/Oxa1 family membrane protein insertase [K03217]
